A KEGG organism pathway
Organism: Dyella thiooxydans (Prokaryotes > Bacteria > other Gammaproteobacteria > Dyella)
Projected from a reference pathway through KEGG orthologs, so not all of it need apply to this organism.

[Reaction sequence 1]
1) D-Fructose 6-phosphate <=> D-Mannose 6-phosphate. D-Mannose 6-phosphate <=> D-Fructose 6-phosphate (R00772, EC 5.3.1.8). Catalysed by mannose-1-phosphate guanylyltransferase / mannose-6-phosphate isomerase: ATSB10_36250.
2) D-Mannose 6-phosphate <=> D-Mannose 1-phosphate (R01818, EC 5.4.2.8). Catalysed by phosphomannomutase / phosphoglucomutase: ATSB10_30710, ATSB10_36130.
3) D-Mannose 1-phosphate => GDP-mannose. GTP + D-Mannose 1-phosphate <=> Diphosphate + GDP-mannose (R00885, EC 2.7.7.13). Catalysed by mannose-1-phosphate guanylyltransferase / mannose-6-phosphate isomerase: ATSB10_36250.

[Reaction sequence 2]
1) GDP-mannose => GDP-4-dehydro-6-deoxy-D-mannose. GDP-mannose <=> GDP-4-dehydro-6-deoxy-D-mannose + H2O (R00888, EC 4.2.1.47). Catalysed by GDPmannose 4,6-dehydratase: ATSB10_36220.
2) GDP-4-dehydro-6-deoxy-D-mannose => GDP-6-deoxy-D-talose. GDP-6-deoxy-D-talose + NAD+ <=> GDP-4-dehydro-6-deoxy-D-mannose + NADH + H+ (R03396, EC 1.1.1.135). Catalysed by GDP-6-deoxy-D-talose 4-dehydrogenase: ATSB10_36230. Alternatively: GDP-6-deoxy-D-talose + NADP+ <=> GDP-4-dehydro-6-deoxy-D-mannose + NADPH + H+ (R03398, EC 1.1.1.135). Catalysed by GDP-6-deoxy-D-talose 4-dehydrogenase: ATSB10_36230.

[Further reactions]
  D-Fructose => D-Fructose 6-phosphate. ATP + D-Fructose <=> ADP + D-Fructose 6-phosphate (R00760, EC 2.7.1.4). Catalysed by fructokinase: ATSB10_22570, ATSB10_30010.
  D-Fructose 6-phosphate => D-Fructose 1,6-bisphosphate. ATP + D-Fructose 6-phosphate <=> ADP + D-Fructose 1,6-bisphosphate (R00756, EC 2.7.1.11). Catalysed by ATP-dependent phosphofructokinase / diphosphate-dependent phosphofructokinase: ATSB10_34140.
  D-Fructose 1,6-bisphosphate => D-Fructose 6-phosphate. D-Fructose 1,6-bisphosphate + H2O <=> D-Fructose 6-phosphate + Orthophosphate (R00762, EC 3.1.3.11). Catalysed by fructose-1,6-bisphosphatase I: ATSB10_29570.
  D-Fructose 6-phosphate <=> D-Fructose 1,6-bisphosphate. Diphosphate + D-Fructose 6-phosphate <=> Orthophosphate + D-Fructose 1,6-bisphosphate (R00764, EC 2.7.1.90). Catalysed by ATP-dependent phosphofructokinase / diphosphate-dependent phosphofructokinase: ATSB10_34140.
  D-Fructose 1,6-bisphosphate <=> D-Glyceraldehyde 3-phosphate. D-Fructose 1,6-bisphosphate <=> Glycerone phosphate + D-Glyceraldehyde 3-phosphate (R01068, EC 4.1.2.13). Catalysed by fructose-bisphosphate aldolase, class I: ATSB10_35850.
  D-Glyceraldehyde 3-phosphate <=> Glycerone phosphate (R01015, EC 5.3.1.1). Catalysed by triosephosphate isomerase (TIM): ATSB10_09090.
  D-Fructose 1-phosphate <=> Glycerone phosphate + D-Glyceraldehyde (R02568, EC 4.1.2.13). Catalysed by fructose-bisphosphate aldolase, class I: ATSB10_35850.
  D-Mannose => D-Mannose 6-phosphate. Protein N(pi)-phospho-L-histidine + D-Mannose <=> Protein histidine + D-Mannose 6-phosphate (R02630, EC 2.7.1.191). Catalysed by mannose PTS system EIIA component: ATSB10_38470.
  alpha-D-Glucose <=> D-Fructose (R00878, EC 5.3.1.5). Catalysed by xylose isomerase: ATSB10_09860.

[Other genes on the map]
  ATSB10_22580: N-acylglucosamine 2-epimerase [K29027; EC 5.3.1.7]

The pathway described above: Fructose and mannose metabolism - Dyella thiooxydans
KEGG pathway dtx00051
Class: Metabolism > Carbohydrate metabolism

[Modules complete in this genome]
  GDP-Man biosynthesis, Fru-6P => GDP-Man (M01000)
  GDP-6-deoxy-Tal biosynthesis, GDP-Man => GDP-6-deoxy-Tal (M01019)
